Organism: Calothrix PCC 7507, genome GCF_000316575.1 (Cyanobacteriota); 8 of 12 orthologous groups of one pathway present.

- ribA, GTP cyclohydrolase II (COG0807; EC 3.5.4.25): CAL7507_RS10200 (WP_015128386.1, 585 aa), CAL7507_RS25410 (WP_015131352.1, 419 aa)
  GTP + 4 H2O = 2,5-diamino-6-hydroxy-4-(5-phosphoribosylamino)-pyrimidine + formate + 2 phosphate + 3 H(+)
- ArfB, 2-amino-5-formylamino-6-ribosylaminopyrimidin-4-one 5'-monophosphate deformylase (COG1402; EC 3.5.1.102): CAL7507_RS19100 (WP_015130136.1, 267 aa), CAL7507_RS29970 (WP_015132242.1, 248 aa)
  2-amino-5-formylamino-6-(5-phospho-D-ribosylamino)pyrimidin-4(3H)-one + H2O = 2,5-diamino-6-(1-D-ribosylamino)pyrimidin-4(3H)-one 5'-phosphate + formate + H(+)
- RibD1, Diaminohydroxyphosphoribosylaminopyrimidine deaminase (COG0117; EC 3.5.4.26): CAL7507_RS04190 (WP_015127178.1, 395 aa), CAL7507_RS25305 (WP_015131330.1, 138 aa)
  2,5-diamino-6-hydroxy-4-(5-phosphoribosylamino)-pyrimidine + H2O + H(+) = 5-amino-6-(5-phospho-D-ribosylamino)uracil + NH4(+)
- RibD2, 5-amino-6-(5-phosphoribosylamino)uracil reductase (COG1985; EC 1.1.1.193): CAL7507_RS04190 (WP_015127178.1, 395 aa), CAL7507_RS16600 (WP_015129641.1, 244 aa)
  5-amino-6-(5-phospho-D-ribitylamino)uracil + NADP(+) = 5-amino-6-(5-phospho-D-ribosylamino)uracil + NADPH + H(+)
- RibB, 3,4-dihydroxy-2-butanone 4-phosphate synthase (COG0108; EC 4.1.99.12): CAL7507_RS10200 (WP_015128386.1, 585 aa)
  D-ribulose 5-phosphate = (2S)-2-hydroxy-3-oxobutyl phosphate + formate + H(+)
- RibE, 6,7-dimethyl-8-ribityllumazine synthase (COG0054; EC 2.5.1.78): CAL7507_RS12415 (WP_015128819.1, 192 aa)
  (2S)-2-hydroxy-3-oxobutyl phosphate + 5-amino-6-(D-ribitylamino)uracil = 6,7-dimethyl-8-(1-D-ribityl)lumazine + phosphate + 2 H2O + H(+)
- RibC, Riboflavin synthase (COG0307; EC 2.5.1.9): CAL7507_RS07675 (WP_015127889.1, 229 aa)
  2 6,7-dimethyl-8-(1-D-ribityl)lumazine + H(+) = 5-amino-6-(D-ribitylamino)uracil + riboflavin
- RibF1, FAD synthase (COG0196; EC 2.7.7.2): CAL7507_RS13150 (WP_042341317.1, 371 aa)
  FMN + ATP + H(+) = FAD + diphosphate
Not found in this genome: gch3 (COG2429), RibCA (COG1731), RifK (COG1339), RibL (COG0615)

Pathway or system: Riboflavin/FAD biosynthesis.
